Phospholipid biosynthesis in Haloplanus aerogenes JCM 16430

Genome GCF_003856835.1 (Euryarchaeota); 5 of 8 orthologous groups present.

- CdsA, CDP-diglyceride synthetase (COG0575; EC 2.7.7.41): DU502_RS02315 (WP_121919978.1, 180 aa)
  a 1,2-diacyl-sn-glycero-3-phosphate + CTP + H(+) = a CDP-1,2-diacyl-sn-glycerol + diphosphate
- Cls, Phosphatidylserine/phosphatidylglycerophosphate/cardiolipin synthase (COG1502; EC 2.7.8.8): DU502_RS07560 (WP_121918786.1, 538 aa)
  a CDP-1,2-diacyl-sn-glycerol + L-serine = a 1,2-diacyl-sn-glycero-3-phospho-L-serine + CMP + H(+)
- Psd, Phosphatidylserine decarboxylase (COG0688; EC 4.1.1.65): DU502_RS17190 (WP_121921410.1, 202 aa)
  a 1,2-diacyl-sn-glycero-3-phospho-L-serine + H(+) = a 1,2-diacyl-sn-glycero-3-phosphoethanolamine + CO2
- PgsA, Phosphatidylglycerophosphate synthase (COG0558; EC 2.7.8.5): DU502_RS00875 (WP_199722736.1, 243 aa), DU502_RS06355 (WP_121920824.1, 202 aa)
  a CDP-1,2-diacyl-sn-glycerol + sn-glycerol 3-phosphate = a 1,2-diacyl-sn-glycero-3-phospho-(1'-sn-glycero-3'-phosphate) + CMP + H(+)
- PgpB, Membrane-associated phospholipid phosphatase (COG0671; EC 3.1.3.27): DU502_RS17680 (WP_121921323.1, 293 aa)
  a 1,2-diacyl-sn-glycero-3-phospho-(1'-sn-glycero-3'-phosphate) + H2O = a 1,2-diacyl-sn-glycero-3-phospho-(1'-sn-glycerol) + phosphate
Not found in this genome: PlsB (COG2937), PlsC (COG0204), PgpA (COG1267)
